Asb4
Organism: Mus musculus (translated from human by orthology)
Modification: phosphorylation
Evidence: text mining, prediction, high-throughput screens or automatic expansion of pathway diagrams; not curated as such by hand; the effect may be indirect
Protein name: Ankyrin repeat and SOCS box protein 4

Proteins and sites reported downstream:
Irs1: Ser302 [REACH; PMID 17276034]